Pathway: TGF-beta signaling pathway - Thamnophis sirtalis (common garter snake)
KEGG pathway tsr04350
Organism: Thamnophis sirtalis (common garter snake) (Eukaryotes > Animals > Reptiles > Squamata)
The steps and any description are KEGG's general ones. This genome's genes are matched to them by orthology.
Only part of this genome's gene assignments is listed here.
Class: Environmental Information Processing > Signal transduction

## Interactions and regulation (reference wiring, genes placed by orthology)
* Key: -> activation, -| inhibition, => induced expression, =| repressed expression, --- binding, -+- dissociation, ..> indirect effect, -/- lost interaction, ... state change.
* BMP2/BMP4/106540084 [BMP2] -> BMPR1A/BMPR1B/ACVR1
* BMPR1A/BMPR1B/ACVR1 -> SMAD1 group (SMAD1, SMAD5, SMAD9, 106549851 [SMAD9]) (phosphorylation)
* BMPR1A/BMPR1B/ACVR1 --- ACVR2A; the complex of HJV/106552165 [HJV] + NEO1
* INHBB -> BMPR1A/BMPR1B/ACVR1
* the complex of SMAD4 + SMAD1 group => 106538108 [HAMP]
* Fe3+ --- TF
* NEO1 --- HJV/106552165 [HJV]
* RGMA/RGMB --- BMPR1A/BMPR1B/ACVR1
* SMAD1 group -> SMAD4
* TFR2 --- HJV/106552165 [HJV]
* GREM1/GREM2 -| BMP2 group (BMP2, BMP4, BMP5, BMP8A, GDF5, GDF6, GDF7, AMH, 106540084 [BMP2], 106557034 [BMP8])
* BMP2 group -> AMHR2
* NBL1 -| BMP2 group
* 106544363 [NOG] -| BMP2 group
* BAMBI -| BMPR1A/BMPR1B/ACVR1
* the complex of SMAD4 + SMAD1 group => ID1 group (ID1, ID2, ID3, ID4)
* MAPK3/MAPK1 -| SMAD1 group; SMAD2/SMAD3
* SMAD2/SMAD3 -> SMAD4
* TMEM53 -| SMAD1 group
* LEMD3 -| SMAD1 group; SMAD2/SMAD3
* THBS1 -| LTBP1
* LTBP1 -| TGFB1 group (TGFB1, TGFB2, TGFB3, 106539344 [TGFB2])
* TGFB1 group -> TGFBR2/106543204 [TGFBR2]
* TGFBR2/106543204 [TGFBR2] -> RHOA/106552511 [RHOA]; PPP2R1A/PPP2CA/PPP2CB
* PPP2R1A/PPP2CA/PPP2CB -> RPS6KB2/RPS6KB1 (dephosphorylation)
* RHOA/106552511 [RHOA] -> ROCK1
* DCN -| TGFB1 group
* 106544745 [TNF] -> SMAD6/SMAD7 (indirect effect)
* SMAD6/SMAD7 -| SMAD2/SMAD3; SMAD1 group
* SMAD6/SMAD7 --- SMURF2/SMURF1/106552275 [SMURF]
* SMURF2/SMURF1/106552275 [SMURF] -| the complex of TGFBR2/106543204 [TGFBR2] + TGFBR1
* BAMBI -| TGFBR1
* TGFBR1 -> SMAD2/SMAD3 (phosphorylation)
* ZFYVE16/ZFYVE9 -+- SMAD2/SMAD3
* the complex of SMAD4 + SMAD2/SMAD3 -> the complex of TFDP1 + E2F5/E2F4 + RBL1
* the complex of TFDP1 + E2F5/E2F4 + RBL1 =| MYC
* MYC -| 106544529 [CDKN2B]
* the complex of SKP1 + CUL1 + RBX1/106553210 [RBX1] -| SMAD2/SMAD3
* SKI --- the complex of SKIL + HDAC2/HDAC1 + SIN3A
* the complex of SKI + SKIL + HDAC2/HDAC1 + SIN3A -| SMAD4
* FMOD -| TGFB1 group
* EMP3 --- TGFBR2/106543204 [TGFBR2]
* NRROS/106554542 [LRRC32] -> TGFB1 group (binding/association)
* TGIF1/TGIF2 -| SMAD2/SMAD3
* the complex of SP1 + EP300/CREBBP => 106544529 [CDKN2B]
* FST -| INHBA group (INHBA, INHBB, 106555503 [INHBA], 106551106 [INHBE])
* INHBA group -> ACVR2A/ACVR2B
* INHBA group -| TGFB1 group; NODAL
* NODAL -> ACVR2A/ACVR2B
* 106542794 [LEFTY] -| TGFB1 group; NODAL
* BAMBI -| ACVR1/ACVR1B
* ACVR1/ACVR1B -> SMAD2/SMAD3 (phosphorylation)
* ACVR1B -> SMAD2/SMAD3 (phosphorylation)
* the complex of SMAD4 + SMAD2/SMAD3 => PITX2

## Genes
* SKP1 (106542624): S-phase kinase-associated protein 1 [K03094]
* 106544745: tumor necrosis factor superfamily, member 2 [K03156]
* CUL1 (106547022): cullin-1 [K03347]
* PPP2R1A (106546744): serine/threonine-protein phosphatase 2A 65 kDa regulatory subunit A alpha isoform [K03456]
* RBX1 (106537822): E3 ubiquitin-protein ligase RBX1 [K03868; EC 2.3.2.32]
* 106553210: E3 ubiquitin-protein ligase RBX1-like [K03868; EC 2.3.2.32]
* MAPK3 (106539801): mitogen-activated protein kinase 1-like [K04371; EC 2.7.11.24]
* MAPK1 (106554657): mitogen-activated protein kinase 1 [K04371; EC 2.7.11.24]
* MYC (106542510): myc proto-oncogene protein [K04377]
* PPP2CA (106539522): serine/threonine-protein phosphatase 2A catalytic subunit alpha isoform [K04382; EC 3.1.3.16]
* PPP2CB (106539819): serine/threonine-protein phosphatase 2A catalytic subunit beta isoform [K04382; EC 3.1.3.16]
* 106543204: TGF-beta receptor type-2-like [K04388; EC 2.7.11.30]
* TGFBR2 (106547952): TGF-beta receptor type-2 [K04388; EC 2.7.11.30]
* EP300 (106537821): histone acetyltransferase p300 [K04498; EC 2.3.1.48]
* CREBBP (106552133): CREB-binding protein isoform X1 [K04498; EC 2.3.1.48]
* SMAD2 (106551732): mothers against decapentaplegic homolog 2 [K04500]
* SMAD4 (106556453): mothers against decapentaplegic homolog 4 [K04501]
* RHOA (106539135): transforming protein RhoA [K04513]
* 106552511: transforming protein RhoA-like isoform X1 [K04513]
* ROCK1 (106549734): rho-associated protein kinase 1 [K04514; EC 2.7.11.39]
* 106544363: noggin-1-like [K04658]
* DCN (106541142): decorin [K04660]
* FST (106548877): follistatin [K04661]
* BMP4 (106539867): bone morphogenetic protein 4 [K04662]
* BMP5 (106549125): bone morphogenetic protein 5 [K04663]
* GDF5 (106543319): growth/differentiation factor 5 [K04664]
* AMH (106557197): muellerian-inhibiting factor [K04665]
* NODAL (106547497): nodal homolog [K04666]
* INHBA (106551535): inhibin beta A chain [K04667]
* 106555503: inhibin beta A chain [K04667]
* 106542794: left-right determination factor [K04668]
* ACVR2A (106545601): activin receptor type-2A [K04670; EC 2.7.11.30]
* AMHR2 (106552858): anti-Muellerian hormone type-2 receptor-like [K04672; EC 2.7.11.30]
* BMPR1A (106544679): bone morphogenetic protein receptor type-1A [K04673; EC 2.7.11.30]
* TGFBR1 (106538373): TGF-beta receptor type-1 [K04674; EC 2.7.11.30]
* ACVR1 (106537843): activin receptor type-1-like [K04675; EC 2.7.11.30]
* SMAD1 (106548614): mothers against decapentaplegic homolog 1 [K04676]
* SMAD6 (106549124): mothers against decapentaplegic homolog 6 [K04677]
* SMURF2 (106549381): E3 ubiquitin-protein ligase SMURF2 [K04678; EC 2.3.2.26]
* 106552275: E3 ubiquitin-protein ligase SMURF2-like [K04678; EC 2.3.2.26]
* SMURF1 (106555630): E3 ubiquitin-protein ligase SMURF1 [K04678; EC 2.3.2.26]
* ZFYVE16 (106546518): MAD, mothers against decapentaplegic interacting protein [K04679]
* ZFYVE9 (106555566): zinc finger FYVE domain-containing protein 9 [K04679]
* ID1 (106554234): DNA-binding protein inhibitor ID-1-like [K04680]
* RBL1 (106546176): retinoblastoma-like protein 1 [K04681]
* E2F5 (106540911): transcription factor E2F5 [K04682]
* E2F4 (106552601): transcription factor E2F4 [K04682]
* TFDP1 (106539184): transcription factor Dp-1 isoform X1 [K04683]
* SP1 (106552859): transcription factor Sp1 isoform X1 [K04684]
* 106544529: cyclin-dependent kinase inhibitor 2B [K04685]
* PITX2 (106537753): pituitary homeobox 2 isoform X1 [K04686]
* RPS6KB2 (106538899): ribosomal protein S6 kinase beta-2 [K04688; EC 2.7.11.1]
* RPS6KB1 (106553908): ribosomal protein S6 kinase beta-1 [K04688; EC 2.7.11.1]
* HDAC2 (106537421): histone deacetylase 1/2 [K06067; EC 3.5.1.98]
* HDAC1 (106545269): histone deacetylase 1/2 [K06067; EC 3.5.1.98]
* NEO1 (106539145): neogenin [K06766]
* RGMB (106552526): RGM domain family member B [K06847]
* FMOD (106542444): fibromodulin [K08121]
* BAMBI (106554772): BMP and activin membrane-bound inhibitor homolog [K10162]
* SIN3A (106548640): paired amphipathic helix protein Sin3a [K11644]
* TGFB1 (106551445): transforming growth factor beta-1 [K13375]
* TGFB2 (106538869): transforming growth factor beta-2 [K13376]
* 106539344: transforming growth factor beta-2 [K13376]
* TGFB3 (106545079): transforming growth factor beta-3 [K13377]
* ACVR1B (106556935): activin receptor type-1B isoform X1 [K13567; EC 2.7.11.30]
* BMPR1B (106550986): bone morphogenetic protein receptor type-1B [K13578; EC 2.7.11.30]
* ACVR2B (106556961): activin receptor type-2B isoform X1 [K13596; EC 2.7.11.30]
* TF (106539253): serotransferrin [K14736]
* BMP8A (106542550): bone morphogenetic protein 8 [K16622]
* 106557034: bone morphogenetic protein 8 [K16622]
* SMAD5 (106546387): mothers against decapentaplegic homolog 5 [K16790]
* SMAD9 (106545908): mothers against decapentaplegic homolog 9 [K16791]
* 106549851: mothers against decapentaplegic homolog 9 [K16791]
* THBS1 (106542050): thrombospondin-1 [K16857]
* ID2 (106554767): DNA-binding protein inhibitor ID-2 [K17693]
* ID3 (106546535): DNA-binding protein inhibitor ID-3 [K17694]
* ID4 (106540667): DNA-binding protein inhibitor ID-4 [K17695]
* SKIL (106541377): Ski-like protein [K18499]
* TGIF1 (106544623): homeobox protein TGIF1 [K19383]
* LEMD3 (106538397): inner nuclear membrane protein Man1 [K19410]
* TGIF2 (106538628): homeobox protein TGIF2 isoform X1 [K19553]
* NBL1 (106546616): neuroblastoma suppressor of tumorigenicity 1 [K19558]
* LTBP1 (106543053): latent transforming growth factor beta binding protein 1 [K19559]
* SMAD7 (106542963): mothers against decapentaplegic homolog 7 [K19631]
* GDF6 (106540808): growth/differentiation factor 6 [K20012]
* GDF7 (106543514): growth differentiation factor 7 [K20013]
* 106540084: bone morphogenetic protein 2 [K21283]
* BMP2 (106550496): bone morphogenetic protein 2 [K21283]
* INHBB (106543495): inhibin beta B chain [K22687]
* 106551106: inhibin beta E chain [K22689]
* RGMA (106543512): repulsive guidance molecule A [K23096]
* HJV (106540328): hemojuvelin [K23100]
* 106552165: hemojuvelin [K23100]
* 106538108: hepcidin [K23106]
* GREM1 (106538238): gremlin [K23318]
* GREM2 (106541584): gremlin [K23318]
* SMAD3 (106547616): mothers against decapentaplegic homolog 3 [K23605]
* TFR2 (106548507): transferrin receptor protein 2 [K23910]
* EMP3 (106538074): epithelial membrane protein 3 [K26257]
* 106554542: transforming growth factor beta activator LRRC32 [K26316]
* NRROS (106551574): transforming growth factor beta activator LRRC33 [K26317]
* SKI (106544167): Ski oncogene [K26503]
* TMEM53 (106550925): transmembrane protein 53 [K28359]
